Malonyl-CoA biosynthesis in Ferrimonas aestuarii

Class: Lipid metabolism. Proteins placed by automatic annotation (unreviewed entries).

Sub-pathway: malonyl-CoA from acetyl-CoA
Step 1 of 1: biotin carboxylase (EC 6.3.4.14). Genes: accC (FCL42_13865, A0A4U1BLJ3)
  N(6)-biotinyl-L-lysyl-[protein] + hydrogencarbonate + ATP = N(6)-carboxybiotinyl-L-lysyl-[protein] + ADP + phosphate + H(+) [RHEA:13501]
Step 1 of 1: acetyl-CoA carboxytransferase (EC 2.1.3.15). Genes: accA (FCL42_18525, A0A4U1BI93), accD (FCL42_13285, A0A4U1BMG0)
  N(6)-carboxybiotinyl-L-lysyl-[protein] + acetyl-CoA = N(6)-biotinyl-L-lysyl-[protein] + malonyl-CoA [RHEA:54728]
